Inositol phosphate metabolism - Saccharomonospora xinjiangensis
KEGG pathway sacc00562
Organism: Saccharomonospora xinjiangensis (Prokaryotes > Bacteria > Actinomycetota > Saccharomonospora)
Derived from the reference map by orthology, which does not show that the pathway is active here.
Class: Metabolism > Carbohydrate metabolism

[Reactions]
* 1D-myo-Inositol 3-phosphate => myo-Inositol. 1D-myo-Inositol 3-phosphate + H2O <=> myo-Inositol + Orthophosphate (R01187, EC 3.1.3.25). Catalysed by myo-inositol-1(or 4)-monophosphatase: suhB1 (EYD13_01765), suhB2 (EYD13_13575), suhB3 (EYD13_16835).
* Inositol 1-phosphate => myo-Inositol. Inositol 1-phosphate + H2O <=> myo-Inositol + Orthophosphate (R01185, EC 3.1.3.25). Catalysed by myo-inositol-1(or 4)-monophosphatase: suhB1, suhB2, suhB3.
* Glycerone phosphate => D-Glyceraldehyde 3-phosphate. D-Glyceraldehyde 3-phosphate <=> Glycerone phosphate (R01015, EC 5.3.1.1). Catalysed by triosephosphate isomerase (TIM): tpiA (EYD13_09055).
* 1D-myo-Inositol 3-phosphate => 1-Phosphatidyl-1D-myo-inositol 3-phosphate. 1D-myo-Inositol 3-phosphate + CDP-diacylglycerol <=> 1-Phosphatidyl-1D-myo-inositol 3-phosphate + CMP (R13328, EC 2.7.8.-). Catalysed by phosphatidylinositol phosphate synthase: pgsA1 (EYD13_08525).
* myo-Inositol 4-phosphate => myo-Inositol. myo-Inositol 4-phosphate + H2O <=> myo-Inositol + Orthophosphate (R01186, EC 3.1.3.25). Catalysed by myo-inositol-1(or 4)-monophosphatase: suhB1, suhB2, suhB3.
* D-Glucose 6-phosphate <=> 1D-myo-Inositol 3-phosphate (R07324, EC 5.5.1.4). Catalysed by myo-inositol-1-phosphate synthase: EYD13_06065, ino1 (EYD13_21765).
